L-tyrosine biosynthesis in Trabulsiella odontotermitis

Class: Amino-acid biosynthesis. Proteins placed by automatic annotation (unreviewed entries).

Sub-pathway: (4-hydroxyphenyl)pyruvate from prephenate (NAD(+) route)
Step 1 of 1: prephenate dehydrogenase (EC 1.3.1.12); chorismate mutase (EC 5.4.99.5). Genes: tyrA (GM31_11525, A0A0L0GH15)
  prephenate + NAD(+) = 3-(4-hydroxyphenyl)pyruvate + CO2 + NADH [RHEA:13869]
  chorismate = prephenate [RHEA:13897]
